# One carbon pool by folate - Acinetobacter proteolyticus
KEGG pathway aprl00670
Organism: Acinetobacter proteolyticus (Prokaryotes > Bacteria > other Gammaproteobacteria > Acinetobacter)
The steps and any description are KEGG's general ones. This genome's genes are matched to them by orthology.
Only part of this genome's gene assignments is listed here.
Class: Metabolism > Metabolism of cofactors and vitamins

## C1-unit interconversion, prokaryotes (module M00140, partly present)
(1) Tetrahydrofolate <=> 5,10-Methylenetetrahydrofolate. 5,10-Methylenetetrahydrofolate + Glycine + H2O <=> Tetrahydrofolate + L-Serine (R00945, EC 2.1.2.1). Catalysed by glycine hydroxymethyltransferase: PY247_14740.
(2) 5,10-Methylenetetrahydrofolate <=> 5,10-Methenyltetrahydrofolate. 5,10-Methylenetetrahydrofolate + NADP+ <=> 5,10-Methenyltetrahydrofolate + NADPH (R01220, EC 1.5.1.5). Catalysed by methylenetetrahydrofolate dehydrogenase (NADP+) / methenyltetrahydrofolate cyclohydrolase: folD (PY247_00480).
(3) 5,10-Methenyltetrahydrofolate <=> 10-Formyltetrahydrofolate. 5,10-Methenyltetrahydrofolate + H2O <=> 10-Formyltetrahydrofolate + H+ (R01655, EC 3.5.4.9). Catalysed by methylenetetrahydrofolate dehydrogenase (NADP+) / methenyltetrahydrofolate cyclohydrolase: folD.
(4) 10-Formyltetrahydrofolate <=> Tetrahydrofolate. Reaction R00943.

## Methionine degradation (module M00035, partly present)
(1) L-Methionine => S-Adenosyl-L-methionine. Orthophosphate + Diphosphate + S-Adenosyl-L-methionine <=> ATP + L-Methionine + H2O (R00177, EC 2.5.1.6). Catalysed by S-adenosylmethionine synthetase: metK (PY247_18635).
(2) S-Adenosyl-L-methionine => S-Adenosyl-L-homocysteine. S-Adenosyl-L-methionine + DNA cytosine <=> S-Adenosyl-L-homocysteine + 5-Methylcytosine in DNA (R04858, EC 2.1.1.37). Catalysed by DNA (cytosine-5)-methyltransferase 1: PY247_11180, PY247_21740.
(3) S-Adenosyl-L-homocysteine => L-Homocysteine. S-Adenosyl-L-homocysteine + H2O <=> Adenosine + L-Homocysteine (R00192, EC 3.13.2.1). Catalysed by adenosylhomocysteinase: ahcY (PY247_13405).
(4) L-Serine + L-Homocysteine => L-Cystathionine. Reaction R01290.

## Further reactions
* Betaine aldehyde => Betaine. Betaine aldehyde + NAD+ + H2O <=> Betaine + NADH + 2 H+ (R02565, EC 1.2.1.8). Catalysed by betaine-aldehyde dehydrogenase: PY247_19550.
* Betaine aldehyde => Betaine. Betaine aldehyde + NADP+ + H2O <=> Betaine + NADPH + 2 H+ (R02566, EC 1.2.1.8). Catalysed by betaine-aldehyde dehydrogenase: PY247_19550.
* 5,10-Methylenetetrahydrofolate <=> Dihydrofolate. dUMP + 5,10-Methylenetetrahydrofolate <=> Dihydrofolate + dTMP (R02101, EC 2.1.1.45). Catalysed by thymidylate synthase: thyA (PY247_02640).
* Dihydrofolate <=> Tetrahydrofolate. Tetrahydrofolate + NAD+ <=> Dihydrofolate + NADH + H+ (R00936, EC 1.5.1.3). Catalysed by dihydrofolate reductase: PY247_02645; dihydrofolate reductase (trimethoprim resistance protein): dfrA1 (PY247_22690).
* Dihydrofolate <=> Tetrahydrofolate. Tetrahydrofolate + NADP+ <=> Dihydrofolate + NADPH + H+ (R00939, EC 1.5.1.3). Catalysed by dihydrofolate reductase: PY247_02645; dihydrofolate reductase (trimethoprim resistance protein): dfrA1.
* 5,10-Methylenetetrahydrofolate => 5-Methyltetrahydrofolate. 5-Methyltetrahydrofolate + NAD+ <=> 5,10-Methylenetetrahydrofolate + NADH + H+ (R07168, EC 1.5.1.54). Catalysed by methylenetetrahydrofolate reductase (NADH): metF (PY247_13400).
* Folinic acid => 5,10-Methenyltetrahydrofolate. ATP + Folinic acid + H+ <=> ADP + Orthophosphate + 5,10-Methenyltetrahydrofolate (R02301, EC 6.3.3.2). Catalysed by 5-formyltetrahydrofolate cyclo-ligase: PY247_21530.
* 5,10-Methenyltetrahydrofolate => Tetrahydrofolate. 5'-Phosphoribosylglycinamide + 5,10-Methenyltetrahydrofolate + H2O <=> 5'-Phosphoribosyl-N-formylglycinamide + Tetrahydrofolate (R04326, EC 2.1.2.2). Catalysed by phosphoribosylglycinamide formyltransferase 1: purN (PY247_13040).
* 10-Formyltetrahydrofolate => Tetrahydrofolate. 10-Formyltetrahydrofolate + H2O <=> Formate + Tetrahydrofolate (R00944, EC 3.5.1.10). Catalysed by formyltetrahydrofolate deformylase: purU (PY247_02680).
* 10-Formyltetrahydrofolate <=> Tetrahydrofolate. 10-Formyltetrahydrofolate + 5'-Phosphoribosylglycinamide <=> Tetrahydrofolate + 5'-Phosphoribosyl-N-formylglycinamide (R04325, EC 2.1.2.2). Catalysed by phosphoribosylglycinamide formyltransferase 1: purN.
* 10-Formyltetrahydrofolate <=> Tetrahydrofolate. 10-Formyltetrahydrofolate + 1-(5'-Phosphoribosyl)-5-amino-4-imidazolecarboxamide <=> Tetrahydrofolate + 1-(5'-Phosphoribosyl)-5-formamido-4-imidazolecarboxamide (R04560, EC 2.1.2.3). Catalysed by phosphoribosylaminoimidazolecarboxamide formyltransferase / IMP cyclohydrolase: purH (PY247_13455).
* Folate => Tetrahydrofolate. Tetrahydrofolate + 2 NAD+ <=> Folate + 2 NADH + 2 H+ (R00937, EC 1.5.1.3). Catalysed by dihydrofolate reductase: PY247_02645; dihydrofolate reductase (trimethoprim resistance protein): dfrA1.
* Folate => Tetrahydrofolate. Tetrahydrofolate + 2 NADP+ <=> Folate + 2 NADPH + 2 H+ (R00940, EC 1.5.1.3). Catalysed by dihydrofolate reductase: PY247_02645; dihydrofolate reductase (trimethoprim resistance protein): dfrA1.
* Folate <=> Dihydrofolate. Dihydrofolate + NAD+ <=> Folate + NADH + H+ (R02235, EC 1.5.1.3). Catalysed by dihydrofolate reductase: PY247_02645; dihydrofolate reductase (trimethoprim resistance protein): dfrA1.
* Folate <=> Dihydrofolate. Dihydrofolate + NADP+ <=> Folate + NADPH + H+ (R02236, EC 1.5.1.3). Catalysed by dihydrofolate reductase: PY247_02645; dihydrofolate reductase (trimethoprim resistance protein): dfrA1.

## Other genes on the map
* lpdA (PY247_00850): dihydrolipoyl dehydrogenase [K00382; EC 1.8.1.4]
* gcvH (PY247_18520): glycine cleavage system protein GcvH [K02437]
